L-leucine biosynthesis in Pararhodobacter marinus

Class: Amino-acid biosynthesis. Proteins placed by automatic annotation (unreviewed entries).

Sub-pathway: L-leucine from 3-methyl-2-oxobutanoate
Step 1 of 4: 2-isopropylmalate synthase (EC 2.3.3.13). Genes: leuA (C4N9_14410, A0A2U2C824)
  3-methyl-2-oxobutanoate + acetyl-CoA + H2O = (2S)-2-isopropylmalate + CoA + H(+) [RHEA:21524]
Step 2 of 4: 3-isopropylmalate dehydratase (EC 4.2.1.33). Genes: leuD (C4N9_17300, A0A2U2C6C9), leuC (C4N9_17310, A0A2U2C6J3)
  (2R,3S)-3-isopropylmalate = (2S)-2-isopropylmalate [RHEA:32287]
Step 3 of 4: 3-isopropylmalate dehydrogenase (EC 1.1.1.85). Genes: leuB (C4N9_01245, A0A2U2CIG0)
  (2R,3S)-3-isopropylmalate + NAD(+) = 4-methyl-2-oxopentanoate + CO2 + NADH [RHEA:32271]
Step 4 of 4: branched-chain-amino-acid transaminase (EC 2.6.1.42). Genes: ilvE (C4N9_00550, A0A2U2CJ70)
  L-valine + 2-oxoglutarate = 3-methyl-2-oxobutanoate + L-glutamate [RHEA:24813]
  L-isoleucine + 2-oxoglutarate = (S)-3-methyl-2-oxopentanoate + L-glutamate [RHEA:24801]
  L-leucine + 2-oxoglutarate = 4-methyl-2-oxopentanoate + L-glutamate [RHEA:18321]
